# Two-component system - Furfurilactobacillus rossiae
KEGG pathway lros02020
Organism: Furfurilactobacillus rossiae (Prokaryotes > Bacteria > Bacilli > Furfurilactobacillus)
Genes are placed on KEGG's reference pathway by orthology. The organism may not use every step.
Only part of this genome's gene assignments is listed here.
Class: Environmental Information Processing > Signal transduction

## Interactions and regulation (reference wiring, genes placed by orthology)
- Orthophosphate is linked to LROSL1_1959 [phoR] (relation type not given).
- Oxygen is linked to LROSL1_2508 [nreB] (relation type not given).
- (S)-Malate is linked to LROSL1_1477 [yufL] (relation type not given).
- LROSL1_0381 [agrC] activates LROSL1_2250 [agrA] by phosphorylation.

## Genes
- LROSL1_1472: Oxaloacetate decarboxylase involved in citrate fermentation [K00027; EC 1.1.1.38]
- LROSL1_0841: Cytochrome d ubiquinol oxidase subunit I [K00425; EC 7.1.1.7]
- LROSL1_0842: Cytochrome d ubiquinol oxidase subunit II [K00426; EC 7.1.1.7]
- LROSL1_2351: 3-ketoacyl-CoA thiolase [K00626; EC 2.3.1.9]
- LROSL1_0182: Citrate lyase alpha chain [K01643; EC 2.8.3.10]
- LROSL1_0181: Citrate lyase beta chain [K01644; EC 4.1.3.34]
- LROSL1_2541: UDP-N-acetylglucosamine 2-epimerase [K01791; EC 5.1.3.14]
- LROSL1_0179: (Citrate (pro-3S)-lyase) ligase [K01910; EC 6.2.1.22]
- LROSL1_1105: Glutamine synthetase type I [K01915; EC 6.3.1.2]
- LROSL1_1744: D-alanine--polyphosphoribitol ligase subunit [K03367; EC 6.1.1.13]
- LROSL1_2472: Serine protease DegP-HtrA do-like [K04771; EC 3.4.21.107]
- LROSL1_1471: Apo-citrate lyase phosphoribosyl-dephospho-CoA transferase [K05964; EC 2.7.7.61]
- LROSL1_1470: 2-5''-triphosphoribosyl-3'-dephosphocoenzyme-A synthase [K05966; EC 2.4.2.52]
- LROSL1_1959: Phosphate regulon sensor protein PhoR SphS [K07636; EC 2.7.13.3]
- LROSL1_2485: Two-component sensor kinase SA14-24 [K07652; EC 2.7.13.3]
- LROSL1_2508: histidine protein kinase sensor protein [K07683; EC 2.7.13.3]
- LROSL1_0399: Autolysis histidine kinase LytS [K07704; EC 2.7.13.3]
- LROSL1_0381: AgrC [K07706; EC 2.7.13.3]
- LROSL1_2250: response regulator [K07707]
- LROSL1_1477: Signal transduction histidine kinase regulating citrate-malate metabolism 3 [K11614; EC 2.7.13.3]
- LROSL1_1742: D-alanine--polyphosphoribitol ligase subunit [K14188; EC 6.1.1.13]
- LROSL1_1996: putative integral membrane protein [K14205; EC 2.3.2.3]
- LROSL1_0764: Osmosensitive K channel histidine kinase KdpD [K14982; EC 2.7.13.3]
- LROSL1_1081: Two-component system histidine kinase [K18940; EC 2.7.13.3]
- LROSL1_2322: hypothetical protein [K20483; EC 3.13.2.4]
- LROSL1_2320: hypothetical protein [K20484; EC 3.13.2.4]
- LROSL1_0709: protein tyrosine phosphatase [K25307; EC 3.1.3.48]
